One subsystem of Oribacterium_sp._NK2B42_[OrispNK2B42_FD]-draft (thh32/MiMiC2), a genome-scale metabolic model of Oribacterium sp. NK2B42: 33 reactions and 1 gene.

1. Butanoate:CoA ligase (AMP-forming), EC 6.2.1.3
   ATP + CoA + Butyrate → PPi + H+ + AMP + Butyryl-CoA  (cytosol)
   Genes: scaffold00019_19431_17932

2. Palmitate:CoA ligase (AMP-forming), EC 6.2.1.3
   ATP + CoA + Palmitate → PPi + H+ + AMP + Palmitoyl-CoA  (cytosol)
   Genes: scaffold00019_19431_17932

3. FACOAL140(ISO), EC 6.2.1.3
   ATP + CoA + fa1 → PPi + AMP + fa1coa  (cytosol)
   Genes: scaffold00019_19431_17932

4. FACOAL150(anteiso), EC 6.2.1.3
   ATP + CoA + fa4 → PPi + AMP + fa4coa  (cytosol)
   Genes: scaffold00019_19431_17932

5. FACOAL150(ISO), EC 6.2.1.3
   ATP + CoA + fa3 → PPi + AMP + fa3coa  (cytosol)
   Genes: scaffold00019_19431_17932

6. FACOAL160(ISO), EC 6.2.1.3
   ATP + CoA + fa6 → PPi + AMP + fa6coa  (cytosol)
   Genes: scaffold00019_19431_17932

7. FACOAL170(anteiso), EC 6.2.1.3
   ATP + CoA + fa12 → PPi + AMP + fa12coa  (cytosol)
   Genes: scaffold00019_19431_17932

8. FACOAL170(ISO), EC 6.2.1.3
   ATP + CoA + fa11 → PPi + AMP + fa11coa  (cytosol)
   Genes: scaffold00019_19431_17932

9. acyl-coenzyme A ligase, EC 6.2.1.3
   ATP + CoA + Myristic acid → PPi + H+ + AMP + Myristoyl-CoA  (cytosol)
   Genes: scaffold00019_19431_17932

10. fatty-acid-CoA ligase (decanoate transport via vectoral Co-A coupling), EC 6.2.1.3
   ATP [cytosol] + CoA [cytosol] + H+ [extracellular space] + Decanoate [extracellular space] → PPi [cytosol] + 2 H+ [cytosol] + AMP [cytosol] + Decanoyl-CoA [cytosol]
   Genes: scaffold00019_19431_17932

11. fatty-acid-CoA ligase (dodecanoate transport via vectoral Co-A coupling), EC 6.2.1.3
   ATP [cytosol] + CoA [cytosol] + H+ [extracellular space] + ddca [extracellular space] → PPi [cytosol] + 2 H+ [cytosol] + AMP [cytosol] + Lauroyl-CoA [cytosol]
   Genes: scaffold00019_19431_17932

12. fatty-acid-CoA ligase (tetradecanoate transport via vectoral Co-A coupling), EC 6.2.1.3
   ATP [cytosol] + CoA [cytosol] + H+ [extracellular space] + Myristic acid [extracellular space] → PPi [cytosol] + 2 H+ [cytosol] + AMP [cytosol] + Myristoyl-CoA [cytosol]
   Genes: scaffold00019_19431_17932

13. fatty-acid-CoA ligase (tetradecenoate transport via vectoral Co-A coupling), EC 6.2.1.3
   ATP [cytosol] + CoA [cytosol] + H+ [extracellular space] + tetradecenoate [extracellular space] → PPi [cytosol] + H+ [cytosol] + AMP [cytosol] + Tetradecenoyl-CoA [cytosol]
   Genes: scaffold00019_19431_17932

14. fatty-acid-CoA ligase (hexadecanoate transport via vectoral Co-A coupling), EC 6.2.1.3
   ATP [cytosol] + CoA [cytosol] + H+ [extracellular space] + Palmitate [extracellular space] → PPi [cytosol] + 2 H+ [cytosol] + AMP [cytosol] + Palmitoyl-CoA [cytosol]
   Genes: scaffold00019_19431_17932

15. fatty-acid-CoA ligase (hexadecenoate transport via vectoral Co-A coupling), EC 6.2.1.3
   ATP [cytosol] + CoA [cytosol] + H+ [extracellular space] + hexadecenoate [extracellular space] → PPi [cytosol] + H+ [cytosol] + AMP [cytosol] + Hexadecenoyl-CoA [cytosol]
   Genes: scaffold00019_19431_17932

16. fatty-acid-CoA ligase (octadecanoate transport via vectoral Co-A coupling), EC 6.2.1.3
   ATP [cytosol] + CoA [cytosol] + H+ [extracellular space] + ocdca [extracellular space] → PPi [cytosol] + 2 H+ [cytosol] + AMP [cytosol] + strcoa [cytosol]
   Genes: scaffold00019_19431_17932

17. fatty-acid-CoA ligase (octadecenoate transport via vectoral Co-A coupling), EC 6.2.1.3
   ATP [cytosol] + CoA [cytosol] + H+ [extracellular space] + octadecenoate [extracellular space] → PPi [cytosol] + H+ [cytosol] + AMP [cytosol] + Octadecenoyl-CoA [cytosol]
   Genes: scaffold00019_19431_17932

18. fatty-acid-CoA ligase (hexanoate transport via vectoral Co-A coupling), EC 6.2.1.3
   ATP [cytosol] + CoA [cytosol] + H+ [extracellular space] + Hexanoate [extracellular space] → PPi [cytosol] + 2 H+ [cytosol] + AMP [cytosol] + Hexanoyl-CoA [cytosol]
   Genes: scaffold00019_19431_17932

19. fatty-acid-CoA ligase (octanoate transport via vectoral Co-A coupling), EC 6.2.1.3
   ATP [cytosol] + CoA [cytosol] + H+ [extracellular space] + octanoate [extracellular space] → PPi [cytosol] + 2 H+ [cytosol] + AMP [cytosol] + Octanoyl-CoA [cytosol]
   Genes: scaffold00019_19431_17932

20. octanoyl-CoA ligase, EC 6.2.1.3
   ATP + CoA + octanoate → PPi + H+ + AMP + Octanoyl-CoA  (cytosol)
   Genes: scaffold00019_19431_17932

21. fatty-acid--CoA ligase (octadecynoate), EC 6.2.1.3
   ATP + CoA + octadecynoate → PPi + AMP + Octadecynoyl-CoA  (cytosol)
   Genes: scaffold00019_19431_17932

22. acyl-coenzyme A ligase, EC 6.2.1.3
   ATP + CoA + ocdca → PPi + H+ + AMP + strcoa  (cytosol)
   Genes: scaffold00019_19431_17932

23. acyl-coenzyme A ligase, EC 6.2.1.3
   ATP + CoA + ddca → PPi + H+ + AMP + Lauroyl-CoA  (cytosol)
   Genes: scaffold00019_19431_17932

24. fatty-acid--CoA ligase (decanoate), peroxisomal, EC 6.2.1.3
   ATP + CoA + Decanoate → PPi + H+ + AMP + Decanoyl-CoA  (cytosol)
   Genes: scaffold00019_19431_17932

25. fatty-acid--CoA ligase (Iso-C16:1), EC 6.2.1.3
   ATP + CoA + Fatty acid (Iso-C16:1) ⇌ PPi + H+ + AMP + Iso-C16:1 CoA  (cytosol)
   Genes: scaffold00019_19431_17932

26. fatty-acid--CoA ligase (anteiso-C17:1), EC 6.2.1.3
   ATP + CoA + Fatty acid (Anteiso-C17:1) ⇌ PPi + H+ + AMP + Anteiso-C17:1 CoA  (cytosol)
   Genes: scaffold00019_19431_17932

27. fatty-acid--CoA ligase (Iso-C17:1), EC 6.2.1.3
   ATP + CoA + Fatty acid (Iso-C17:1) ⇌ PPi + H+ + AMP + Iso-C17:1 CoA  (cytosol)
   Genes: scaffold00019_19431_17932

28. fatty-acid--CoA ligase (Iso-C14:0), EC 6.2.1.3
   ATP + CoA + fa1 → PPi + AMP + Iso-C14:0 CoA  (cytosol)
   Genes: scaffold00019_19431_17932

29. fatty-acid--CoA ligase (anteiso-C15:0), EC 6.2.1.3
   ATP + CoA + fa4 → PPi + AMP + Anteiso-C15:0 CoA  (cytosol)
   Genes: scaffold00019_19431_17932

30. fatty-acid--CoA ligase (Iso-C15:0), EC 6.2.1.3
   ATP + CoA + fa3 → PPi + AMP + Iso-C15:0 CoA  (cytosol)
   Genes: scaffold00019_19431_17932

31. fatty-acid--CoA ligase (Iso-C16:0), EC 6.2.1.3
   ATP + CoA + fa6 → PPi + AMP + Iso-C16:0 CoA  (cytosol)
   Genes: scaffold00019_19431_17932

32. fatty-acid--CoA ligase (Iso-C17:0), EC 6.2.1.3
   ATP + CoA + fa11 → PPi + AMP + Iso-C17:0 CoA  (cytosol)
   Genes: scaffold00019_19431_17932

33. acyl coa transferase (c18:1(c9)), EC 6.2.1.3
   ATP + CoA + Oleate → PPi + H+ + AMP + cis-octadec-9-enoyl-coa  (cytosol)
   Genes: scaffold00019_19431_17932

Subsystem: sporopollenin precursors biosynthesis